Teichoic acid biosynthesis in Alkalibacterium gilvum

Class: Cell wall biogenesis. Proteins placed by automatic annotation (unreviewed entries).

Member: N-acetylglucosaminyldiphosphoundecaprenol N-acetyl-beta-D-mannosaminyltransferase (EC 2.4.1.187). Genes: SAMN04488113_13024 (A0A1H6UGM4)
  UDP-N-acetyl-alpha-D-mannosamine + N-acetyl-alpha-D-glucosaminyl-di-trans,octa-cis-undecaprenyl diphosphate = N-acetyl-beta-D-mannosaminyl-(1->4)-N-acetyl-alpha-D-glucosaminyl di-trans,octa-cis-undecaprenyl diphosphate + UDP + H(+) [RHEA:16053]
